ADP-L-glycero-beta-D-manno-heptose biosynthesis in Magnetococcus marinus MC-1

Class: Nucleotide-sugar biosynthesis. Proteins placed by automatic annotation (unreviewed entries).

Sub-pathway: ADP-L-glycero-beta-D-manno-heptose from D-glycero-beta-D-manno-heptose 7-phosphate
Step 4 of 4: ADP-glyceromanno-heptose 6-epimerase (EC 5.1.3.20). Genes: hldD (Mmc1_1553, A0L7W9)
  ADP-D-glycero-beta-D-manno-heptose = ADP-L-glycero-beta-D-manno-heptose [RHEA:17577]
